Fatty acid activation in Youngiibacter fragilis 232 1
Subsystem of EMBL GEMs Youngiibacter fragilis 232 1, a genome-scale metabolic model of Youngiibacter fragilis 232 1. It holds 3 reactions and 1 gene.
The model file names no subsystems; reactions are grouped by the subsystem or pathway that their identifiers have in BiGG, VMH, KEGG or MetaCyc, so a group may be only a fragment of its pathway.

1. Fatty acid  CoA ligase  hexadecanoate, EC 6.2.1.3
   ATP + CoA + Hexadecanoate (n-C16:0) → AMP + Palmitoyl-CoA (n-C16:0CoA) + Diphosphate  (cytosol)
   Genes: WP_023389210.1

2. Fatty acid  CoA ligase  hexadecenoate
   ATP + CoA + Hexadecenoate (n-C16:1) → AMP + Hexadecenoyl-CoA (n-C16:1CoA) + Diphosphate  (cytosol)
   Genes: WP_023389210.1

3. Fatty acid  CoA ligase  octadecenoate
   ATP + CoA + Octadecenoate (n-C18:1) → AMP + Octadecenoyl-CoA (n-C18:1CoA) + Diphosphate  (cytosol)
   Genes: WP_023389210.1